Fatty acid biosynthesis in Mycobacterium parmense

Class: Lipid metabolism. Proteins placed by automatic annotation (unreviewed entries).

Other members. Genes: acpM (MPRM_08060, A0A7I7YNT0), pks11 (MPRM_16500, A0A7I7YRP0), pks10 (MPRM_24990, A0A7I7YTM6)
